Organism: Brassica rapa
Source: MapMan bin assignment (PLAZA 5.0)

Genes assigned to this bin (25):
BraA07t31511Z, BraA06t25651Z, BraA03t11290Z, BraA05t22258Z, BraA07t28315Z, BraA06t26490Z, BraA02t06260Z, BraA10t42953Z, BraA03t13062Z, BraA08t34992Z, BraA04t18318Z, BraA03t09808Z, BraA09t36721Z, BraA04t15725Z, BraA01t03567Z, BraA05t20742Z, BraA06t27683Z, BraA10t43062Z, BraA05t21806Z, BraA09t37623Z, BraA03t15113Z, BraA07t30608Z, BraA10t44745Z, BraA08t32618Z, BraA06t23341Z

MapMan bin: Protein homeostasis > ubiquitin-proteasome system > ubiquitin-fold protein conjugation > ubiquitin conjugation (ubiquitylation) > ubiquitin-ligase E3 activities > RING-domain E3 ligase activities > RING-H2-class ligase activities > CTL-subclass ligase
Identifier: 19.2.2.1.4.3.3.3
Parent bin: Protein homeostasis > ubiquitin-proteasome system > ubiquitin-fold protein conjugation > ubiquitin conjugation (ubiquitylation) > ubiquitin-ligase E3 activities > RING-domain E3 ligase activities > RING-H2-class ligase activities
